NADH dehydrogenase in Ahniella affigens D13

Genome GCF_003015185.1 (Gammaproteobacteria); 14 of 15 orthologous groups present.

- NuoB, NADH:ubiquinone oxidoreductase 20 kD subunit (chain B) or related Fe-S oxidoreductase (COG0377; EC 7.1.1.2): C7S18_RS09000 (WP_106891243.1, 190 aa)
- NuoD, NADH:ubiquinone oxidoreductase 49 kD subunit (chain D) (COG0649; EC 7.1.1.2): C7S18_RS08990 (WP_106891241.1, 417 aa)
- NuoK, NADH:ubiquinone oxidoreductase subunit 11 or 4L (chain K) (COG0713; EC 7.1.1.2): C7S18_RS08955 (WP_106891235.1, 101 aa)
- NuoA, NADH:ubiquinone oxidoreductase subunit 3 (chain A) (COG0838; EC 7.1.1.2): C7S18_RS09005 (WP_106891244.1, 119 aa)
- NuoJ, NADH:ubiquinone oxidoreductase subunit 6 (chain J) (COG0839; EC 7.1.1.2): C7S18_RS08960 (WP_106891236.1, 206 aa)
- NuoC, NADH:ubiquinone oxidoreductase 27 kD subunit (chain C) (COG0852; EC 7.1.1.2): C7S18_RS08995 (WP_106891242.1, 241 aa)
- NuoH, NADH:ubiquinone oxidoreductase subunit 1 (chain H) (COG1005; EC 7.1.1.2): C7S18_RS08970 (WP_106893979.1, 344 aa)
- NuoN, NADH:ubiquinone oxidoreductase subunit 2 (chain N) (COG1007; EC 7.1.1.2): C7S18_RS08940 (WP_240624016.1, 492 aa)
- NuoM, NADH:ubiquinone oxidoreductase subunit 4 (chain M) (COG1008; EC 7.1.1.2): C7S18_RS08945 (WP_106891233.1, 502 aa)
- NuoL, Membrane H+-translocase/NADH:ubiquinone oxidoreductase subunit 5 (chain L)/Multisubunit Na+/H+ antiporter, MnhA subunit (COG1009; EC 7.1.1.2): C7S18_RS08950 (WP_106891234.1, 682 aa)
- NuoG, NADH dehydrogenase/NADH:ubiquinone oxidoreductase 75 kD subunit (chain G) (COG1034; EC 7.1.1.2): C7S18_RS08975 (WP_106891238.1, 790 aa)
- NuoI, Formate hydrogenlyase subunit 6/NADH:ubiquinone oxidoreductase 23 kD subunit (chain I) (COG1143; EC 7.1.1.2): C7S18_RS01025 (WP_106889793.1, 608 aa), C7S18_RS03475 (WP_106890234.1, 92 aa), C7S18_RS08965 (WP_106891237.1, 162 aa)
- NuoF, NADH:ubiquinone oxidoreductase, NADH-binding 51 kD subunit (chain F) (COG1894; EC 7.1.1.2): C7S18_RS08980 (WP_106891239.1, 437 aa)
- NuoE, NADH:ubiquinone oxidoreductase 24 kD subunit (chain E) (COG1905; EC 7.1.1.2): C7S18_RS08985 (WP_106891240.1, 175 aa)
Not found in this genome: NDUFA12 (COG3761)
